Upstream protein: LRRK2
Organism: Homo sapiens
Modification: phosphorylation
Evidence: text mining, prediction, high-throughput screens or automatic expansion of pathway diagrams; not curated as such by hand; the effect may be indirect
Protein name: Leucine-rich repeat serine/threonine-protein kinase 2

Proteins and sites reported downstream:
BECN1: Ser295 [Sparser; PMID 29875204]
DNM1L: Ser616 [REACH; PMID 30022868]
EIF4EBP1: Thr46 [RLIMS-P; PMID 23082216]; Ser65 [REACH, Sparser; PMID 23082216, 30740222]; Thr70 [REACH, Sparser; PMID 26901143, 30740222]; Ser112 [REACH; PMID 26901143]
HDAC3: Ser424 [REACH, RLIMS-P, Sparser; PMID 27798112, 32683534, 33003340]
HIF1A: Tyr565 [REACH, Sparser; PMID 28789687, 29137361, 29732012]; Ser797 [REACH, Sparser; PMID 26751287, 28789687, 29137361, 29732012, 33123488, 33658398]
MAPT: Ser396 [REACH; PMID 24165324]; Thr466 [REACH, Sparser; PMID 24113872, 26123245, 28443359]; Thr498 [REACH, Sparser; PMID 22303461, 22924508, 25977830, 26123245, 28443359]; Thr522 [REACH; PMID 26123245]; Thr529 [REACH; PMID 24113872]; Thr548 [REACH; PMID 25977830]
NFKB1: Ser337 [RLIMS-P; PMID 26646749]
NSF: Thr646 [RLIMS-P; PMID 26758690]
PTK2: Tyr397 [RLIMS-P; PMID 26365310, 27790061]
RAB12: Ser106 [REACH, Sparser; PMID 28860483]
RAB1B: Thr72 [REACH, Sparser; PMID 32227113]
RAB5A: Thr7 [Sparser; PMID 32104603]
SH3GL2: Thr73 [Sparser; PMID 32061929]
SQSTM1: Ser349 [Sparser; PMID 27631370]; Ser403 [Sparser; PMID 27631370]
SYN1: Thr337 [REACH, Sparser; PMID 31148170]